Organism: Punica granatum
Source: MapMan bin assignment (PLAZA 5.0)

Component a/SPO11 (2):
PGR031G1458, PGR042G0367

Component b/MTOP6b (1):
PGR119G0202

Accessory component MIDGET (1):
PGR142G2769

Accessory component RHL1 (1):
PGR083G2465

MapMan bin: Cell cycle organisation > mitosis and meiosis > meiotic recombination > meiotic double strand break initiation > meiotic topoisomerase-VI complex
Identifier: 13.3.5.2.1
Parent bin: Cell cycle organisation > mitosis and meiosis > meiotic recombination > meiotic double strand break initiation
Child terms with annotated genes: Cell cycle organisation > mitosis and meiosis > meiotic recombination > meiotic double strand break initiation > meiotic topoisomerase-VI complex > component a/SPO11 (2); Cell cycle organisation > mitosis and meiosis > meiotic recombination > meiotic double strand break initiation > meiotic topoisomerase-VI complex > component b/MTOP6b (1); Cell cycle organisation > mitosis and meiosis > meiotic recombination > meiotic double strand break initiation > meiotic topoisomerase-VI complex > accessory component MIDGET (1); Cell cycle organisation > mitosis and meiosis > meiotic recombination > meiotic double strand break initiation > meiotic topoisomerase-VI complex > accessory component RHL1 (1)
